Efferocytosis - Mauremys reevesii (Reeves's turtle)
KEGG pathway mrv04148
Organism: Mauremys reevesii (Reeves's turtle) (Eukaryotes > Animals > Reptiles > Testudines)
Projected from a reference pathway through KEGG orthologs, so not all of it need apply to this organism.
Class: Cellular Processes > Transport and catabolism

[Interactions and regulation (reference wiring, genes placed by orthology)]
* CASP3 activates XKR9 group (XKR9, XKR7, XKR4, 120399959 [XKR4_6_7]).
* CASP3 inhibits ATP8A2 group (ATP8A2, ATP8A1, ATP11C, ATP11B, ATP11A).
* XKR9 group binds BSG.
* XKR9 group changes state to Phosphatidylserine.
* Phosphatidylserine binds MFGE8, GAS6, PROS1, ADGRB1, 120370695 [TIMD4]/120371176 [HAVCR1] and STAB1/STAB2.
* MFGE8 binds ITGAV.
* ITGAV binds ITGB3/ITGB5.
* ITGB3/ITGB5 binds PTK2.
* PTK2 phosphorylates BCAR1.
* BCAR1 binds CRKL/CRK/LOC120402850.
* CRKL/CRK/LOC120402850 activates DOCK1 by binding.
* DOCK1 activates RAC1.
* RAC1 activates ABCA7/ABCA1.
* GAS6 binds MERTK, AXL and TYRO3.
* MERTK indirectly activates MAPK1/MAPK3.
* MAPK1/MAPK3 indirectly induces expression of PTGS2 and ATP2A2/ATP2A3/ATP2A1.
* PTGS2 indirectly activates Prostaglandin E2.
* Prostaglandin E2 activates PTGER2/PTGER4.
* PTGER2/PTGER4 indirectly activates CREB1.
* CREB1 induces expression of 120388881 [TGFB1].
* ATP2A2/ATP2A3/ATP2A1 indirectly inhibits CAMK2G group (CAMK2G, CAMK2A, CAMK2B, CAMK2D).
* CAMK2G group phosphorylates MAPK11 group (MAPK11, MAPK12, MAPK14, MAPK13).
* MAPK11 group phosphorylates MAPKAPK2.
* MAPKAPK2 changes state to ALOX5 (phosphorylation).
* AXL binds ELMO1.
* ELMO1 binds DOCK1.
* TYRO3 binds ELMO1.
* PROS1 binds MERTK and TYRO3.
* ADGRB1 binds ELMO1.
* 120370695 [TIMD4]/120371176 [HAVCR1] activates RAC1.
* STAB1/STAB2 binds GULP1.
* GULP1 activates RAC1.
* ATP8A2 group binds CDC50B/CDC50A/120376403 [TMEM30].
* ATP8A2 group changes state to Phosphatidylserine.
* ATP binds P2RY2/P2RY6/P2RY12.
* UTP binds P2RY2/P2RY6/P2RY12.
* Sphingosine 1-phosphate binds S1PR1.
* S1PR1 activates NFATC2 group (NFATC2, NFATC1, NFATC3, NFATC4).
* NFATC2 group induces expression of HIF1A/ARNT.
* HIF1A/ARNT induces expression of EPO.
* EPO binds EPOR.
* EPOR activates JAK2.
* JAK2 phosphorylates MAPK1/MAPK3.
* MAPK1/MAPK3 activates CEBPB.
* CEBPB induces expression of PPARG.
* PPARG binds RXRA.
* PPARG induces expression of MERTK, GAS6, MFGE8 and CD36.
* LOC120384166/LOC120384369/LOC120384370 binds CX3CR1.
* CX3CR1 indirectly induces expression of MERTK.
* THBS1 binds CD36.
* CD36 indirectly activates MAP2K1/MAP2K2.
* MAP2K1/MAP2K2 phosphorylates MAPK1/MAPK3.
* ANO6 group (ANO6, ANO3, ANO4, ANO5, ANO7, 120403848 [ANO9]) changes state to Phosphatidylserine.
* CALR/CALR3 binds LRP1 and C1QA/C1QB/C1QC.
* C1QA/C1QB/C1QC binds LRP1 and SCARF1.
* LRP1 binds GULP1.
* SCARF1 binds GULP1.
* CD47 binds LOC120380599 group (LOC120380599, LOC120380600, LOC120390556, 120394459 [SIRPA_B1_G], 120404391 [SIRPA_B1_G]).
* LOC120380599 group activates PTPN6, PTPN11/120387948 [PTPN11] and PECAM1.
* PECAM1 activates PTPN6.
* PECAM1 binds PECAM1.
* ADAM17 group (ADAM17, ADAM10, ADAM9, LOC120391577, LOC120368564, LOC120396082) inhibits MERTK.
* MEGF11/MEGF10 binds C1QA/C1QB/C1QC and GULP1.
* RAB5A/RAB5B/RAB5C binds TGFBRAP1 group (TGFBRAP1, VPS8, VPS11, HMBS, VPS16, VPS18, VPS33A).
* S-Adenosyl-L-methionine activates DNMT3A.
* DNMT3A indirectly inhibits DUSP5 group (DUSP5, DUSP16, DUSP2, DUSP8, DUSP4, DUSP7).
* DUSP5 group inhibits MAPK1/MAPK3.
* NAD+ activates SIRT1.
* SIRT1 activates PBX1.
* PBX1 induces expression of IL10.
* SLC66A1/120372410 [PQLC2] changes state to L-Arginine.
* VPS11 group (VPS11, HMBS, VPS16, VPS18, VPS33A, VPS39, VPS41) binds RAB7A/RAB7B.
* LIPA group (LIPA, LOC120368647, LOC120369024, LOC120409431) activates NR1H3/NR1H2 and PPARD/PPARG.
* NR1H3/NR1H2 induces expression of ABCA7/ABCA1 and 120388881 [TGFB1].
* PLA2G15 activates PPARD/PPARG.

[Genes]
* 120384843: ubiquinol-cytochrome c reductase iron-sulfur subunit [K00411; EC 7.1.1.8]
* ALOX5 (120369164): arachidonate 5-lipoxygenase [K00461; EC 1.13.11.34]
* LOC120368647 (120368647): lysosomal acid lipase/cholesteryl ester hydrolase [K01052; EC 3.1.1.13]
* LOC120369024 (120369024): lysosomal acid lipase/cholesteryl ester hydrolase [K01052; EC 3.1.1.13]
* LIPA (120369252): lysosomal acid lipase/cholesteryl ester hydrolase [K01052; EC 3.1.1.13]
* LOC120409431 (120409431): lysosomal acid lipase/cholesteryl ester hydrolase [K01052; EC 3.1.1.13]
* 120387352: caspase-1-like isoform X1 [K01370; EC 3.4.22.36]
* 120402122: arginase-1-like isoform X1 [K01476; EC 3.5.3.1]
* AZIN2 (120389401): ornithine decarboxylase [K01581; EC 4.1.1.17]
* ODC1 (120401279): ornithine decarboxylase [K01581; EC 4.1.1.17]
* CASP3 (120406161): caspase-3 [K02187; EC 3.4.22.56]
* PANX1 (120387622): pannexin-1 isoform X1 [K03443]
* PROS1 (120398055): protein S [K03908]
* C1QA (120387634): complement C1q subcomponent subunit A isoform X1 [K03986]
* C1QB (120388052): complement C1q subcomponent subunit B [K03987]
* C1QC (120387649): complement C1q subcomponent subunit C [K03988]
* CX3CR1 (120396730): CX3C chemokine receptor 1 [K04192]
* PTGER2 (120402921): prostaglandin E receptor 2 [K04259]
* PTGER4 (120408758): prostaglandin E receptor 4 [K04261]
* P2RY2 (120403248): P2Y purinoceptor 2 [K04269]
* P2RY6 (120371038): P2Y purinoceptor 6 [K04272]
* S1PR1 (120369831): sphingosine 1-phosphate receptor 1 [K04288]
* P2RY12 (120371513): P2Y purinoceptor 12 [K04298]
* MAP2K1 (120373628): dual specificity mitogen-activated protein kinase kinase 1 isoform X1 [K04368; EC 2.7.12.2]
* MAP2K2 (120391732): dual specificity mitogen-activated protein kinase kinase 2 [K04369; EC 2.7.12.2]
* MAPK1 (120386132): mitogen-activated protein kinase 1 [K04371; EC 2.7.11.24]
* MAPK3 (120404454): mitogen-activated protein kinase 3 isoform X1 [K04371; EC 2.7.11.24]
* RAC1 (120372984): ras-related C3 botulinum toxin substrate 1 isoform X1 [K04392]
* 120399323: caspase 7 [K04397; EC 3.4.22.60]
* CASP7 (120409074): caspase-7 [K04397; EC 3.4.22.60]
* CRKL (120385987): crk-like protein [K04438]
* CRK (120387321): adapter molecule crk isoform X1 [K04438]
* LOC120402850 (120402850): crk-like protein [K04438]
* MAPK11 (120389525): mitogen-activated protein kinase 11 isoform X1 [K04441; EC 2.7.11.24]
* MAPK12 (120389611): mitogen-activated protein kinase 12 isoform X1 [K04441; EC 2.7.11.24]
* MAPK14 (120403531): mitogen-activated protein kinase 14 isoform X1 [K04441; EC 2.7.11.24]
* MAPK13 (120404342): mitogen-activated protein kinase 13 [K04441; EC 2.7.11.24]
* MAPKAPK2 (120403398): MAP kinase-activated protein kinase 2 isoform X1 [K04443; EC 2.7.11.1]
* NFATC1 (120398167): nuclear factor of activated T-cells, cytoplasmic 1 isoform X1 [K04446]
* JAK2 (120407999): tyrosine-protein kinase JAK2 isoform X1 [K04447; EC 2.7.10.2]
* DUSP5 (120369354): dual specificity protein phosphatase 5 [K04459; EC 3.1.3.16, 3.1.3.48]
* DUSP16 (120381299): dual specificity protein phosphatase 16 [K04459; EC 3.1.3.16, 3.1.3.48]
* DUSP2 (120396576): dual specificity protein phosphatase 2 [K04459; EC 3.1.3.16, 3.1.3.48]
* DUSP8 (120404568): dual specificity protein phosphatase 8 isoform X1 [K04459; EC 3.1.3.16, 3.1.3.48]
* DUSP4 (120406971): dual specificity protein phosphatase 4 [K04459; EC 3.1.3.16, 3.1.3.48]
* DUSP7 (120409392): dual specificity protein phosphatase 7 [K04459; EC 3.1.3.16, 3.1.3.48]
* PPARD (120403893): peroxisome proliferator-activated receptor delta [K04504]
* CAMK2G (120368697): calcium/calmodulin-dependent protein kinase type II subunit gamma isoform X1 [K04515; EC 2.7.11.17]
* CAMK2A (120369938): calcium/calmodulin-dependent protein kinase type II subunit alpha isoform X1 [K04515; EC 2.7.11.17]
* CAMK2B (120396927): calcium/calmodulin-dependent protein kinase type II subunit beta isoform X1 [K04515; EC 2.7.11.17]
* CAMK2D (120405867): calcium/calmodulin-dependent protein kinase type II subunit delta isoform X1 [K04515; EC 2.7.11.17]
* LRP1 (120391149): prolow-density lipoprotein receptor-related protein 1 isoform X1 [K04550]
* ADGRB1 (120398135): adhesion G protein-coupled receptor B1 [K04596]
* SPHK1 (120382966): sphingosine kinase 1 isoform X1 [K04718; EC 2.7.1.91]
* SPHK2 (120388658): sphingosine kinase 2 isoform X1 [K04718; EC 2.7.1.91]
* EPOR (120391231): erythropoietin receptor [K05079]
* AXL (120388409): tyrosine-protein kinase receptor UFO isoform X1 [K05115; EC 2.7.10.1]
* TYRO3 (120404992): tyrosine-protein kinase receptor TYRO3 isoform X1 [K05116; EC 2.7.10.1]
* MERTK (120401112): tyrosine-protein kinase Mer isoform X1 [K05117; EC 2.7.10.1]
* EPO (120381789): erythropoietin [K05437]
* IL10 (120404516): interleukin-10 [K05443]
* GAS6 (120407064): growth arrest-specific protein 6 isoform X1 [K05464]
* LOC120384166 (120384166): fractalkine-like isoform X1 [K05508]
* LOC120384369 (120384369): uncharacterized protein LOC120384369 isoform X1 [K05508]
* LOC120384370 (120384370): uncharacterized protein LOC120384370 [K05508]
* ABCA7 (120391651): phospholipid-transporting ATPase ABCA7 isoform X1 [K05641]
* ABCA1 (120407992): phospholipid-transporting ATPase ABCA1 isoform X1 [K05641]
* PTPN6 (120401894): tyrosine-protein phosphatase non-receptor type 6 isoform X1 [K05697; EC 3.1.3.48]
* PTK2 (120399415): focal adhesion kinase 1 isoform X1 [K05725; EC 2.7.10.2]
* BCAR1 (120384673): breast cancer anti-estrogen resistance 1 [K05726]
* ATP2A2 (120386234): P-type Ca2+ transporter type 2A [K05853; EC 7.2.2.10]
* ATP2A3 (120387311): P-type Ca2+ transporter type 2A [K05853; EC 7.2.2.10]
* ATP2A1 (120404952): P-type Ca2+ transporter type 2A [K05853; EC 7.2.2.10]
* CREB1 (120374537): cyclic AMP-responsive element-binding protein 1 isoform X1 [K05870]
* ADAM17 (120401271): disintegrin and metalloproteinase domain-containing protein 17 [K06059; EC 3.4.24.86]
* PLA2G15 (120384301): phospholipase A2 group XV [K06129; EC 3.1.1.5]
* CD36 (120396427): platelet glycoprotein 4 [K06259]
* CD47 (120399570): leukocyte surface antigen CD47 isoform X1 [K06266]
* PECAM1 (120384083): platelet endothelial cell adhesion molecule isoform X1 [K06471]
* ITGAV (120374664): integrin alpha-V [K06487]
* ITGB3 (120392186): integrin beta-3 isoform X1 [K06493]
* BSG (120391933): basigin [K06535]
* LOC120380599 (120380599): tyrosine-protein phosphatase non-receptor type substrate 1-like isoform X1 [K06551]
* LOC120380600 (120380600): tyrosine-protein phosphatase non-receptor type substrate 1-like isoform X1 [K06551]
* LOC120390556 (120390556): tapasin-related protein-like [K06551]
* 120394459: uncharacterized protein LOC120394459 isoform X1 [K06551]
* 120404391: signal-regulatory protein beta-1-like [K06551]
* ITGB5 (120374829): integrin beta-5 [K06588]
* ADAM10 (120373604): disintegrin and metalloproteinase domain-containing protein 10 isoform X1 [K06704; EC 3.4.24.81]
* LOC120391577 (120391577): disintegrin and metalloproteinase domain-containing protein 10-like [K06704; EC 3.4.24.81]
* LOC120368564 (120368564): disintegrin and metalloproteinase domain-containing protein 9 [K06834; EC 3.4.24.-]
* LOC120396082 (120396082): disintegrin and metalloproteinase domain-containing protein 9 [K06834; EC 3.4.24.-]
* ADAM9 (120397569): disintegrin and metalloproteinase domain-containing protein 9 [K06834; EC 3.4.24.-]
* PTPN11 (120386082): tyrosine-protein phosphatase non-receptor type 11 [K07293; EC 3.1.3.48]
* 120387948: tyrosine-protein phosphatase non-receptor type 11-like [K07293; EC 3.1.3.48]
* SLC2A1 (120387854): solute carrier family 2, facilitated glucose transporter member 1 isoform X1 [K07299]
* RAB14 (120386586): ras-related protein Rab-14 [K07881]
* RAB5A (120398106): ras-related protein Rab-5A [K07887]
* RAB5B (120391170): ras-related protein Rab-5B [K07888]
* RAB5C (120392201): ras-related protein Rab-5C [K07889]
* RAB7A (120409085): ras-related protein Rab-7a [K07897; EC 3.6.5.2]
* RAB7B (120404475): ras-related protein Rab-7b isoform X1 [K07898]
* 120371384: ras-related protein Rab-17-like [K07909]
* 120374270: ras-related protein Rab-17-like isoform X1 [K07909]
* 120374505: ras-related protein Rab-17-like [K07909]
* 120374634: ras-related protein Rab-17-like [K07909]
* 120392913: ras-related protein Rab-17-like [K07909]
* 120392918: ras-related protein Rab-17-like [K07909]
* 120392985: ras-related protein Rab-17-like [K07909]
* 120407319: ras-related protein Rab-17-like [K07909]
* 120407516: ras-related protein Rab-17-like [K07909]
* 120407568: ras-related protein Rab-17-like [K07909]
* 120407611: LOW QUALITY PROTEIN: ras-related protein Rab-17-like [K07909]
* 120408650: ras-related protein Rab-17-like [K07909]
* CALR (120391033): calreticulin [K08057]
* CALR3 (120391606): calreticulin [K08057]
* SLC16A1 (120404903): monocarboxylate transporter 1 [K08179]
* HIF1A (120404252): hypoxia-inducible factor 1-alpha isoform X1 [K08268]
* GPR132 (120402774): G protein-coupled receptor 132 [K08426]
* RXRA (120386806): retinoic acid receptor RXR-alpha isoform X1 [K08524]
* PPARG (120369318): peroxisome proliferator-activated receptor gamma [K08530]
* NR1H2 (120388285): oxysterols receptor LXR-beta [K08535]
* NR1H3 (120403279): oxysterols receptor LXR-alpha [K08536]
* CPT1C (120388256): carnitine O-palmitoyltransferase 1, liver isoform [K08765; EC 2.3.1.21]
* CPT1A (120403021): carnitine O-palmitoyltransferase 1, liver isoform [K08765; EC 2.3.1.21]
* ARNT (120390077): aryl hydrocarbon receptor nuclear translocator isoform X1 [K09097]
* PBX1 (120370041): pre-B-cell leukemia transcription factor 1 isoform X1 [K09355]
* CEBPB (120381292): CCAAT/enhancer-binding protein beta [K10048]
* CH25H (120369311): cholesterol 25-hydroxylase [K10223; EC 1.14.99.38]
* SIRT1 (120409238): NAD-dependent protein deacetylase sirtuin 1 [K11411; EC 2.3.1.286]
* PTGS2 (120370233): prostaglandin-endoperoxide synthase 2 [K11987; EC 1.14.99.1]
* ELMO1 (120397485): engulfment and cell motility protein 1 [K12366]
* SGK1 (120400868): serine/threonine-protein kinase Sgk1 isoform X1 [K13302; EC 2.7.11.1]
* 120388881: transforming growth factor beta-1 proprotein-like isoform X1 [K13375]
* DOCK1 (120368568): dedicator of cytokinesis protein 1 isoform X1 [K13708]
* ATP8A2 (120395785): phospholipid-transporting ATPase [K14802; EC 7.6.2.1]
* ATP8A1 (120405946): phospholipid-transporting ATPase [K14802; EC 7.6.2.1]
* PLA2G6 (120384418): 85/88 kDa calcium-independent phospholipase A2 [K16343; EC 3.1.1.4]
* THBS1 (120402916): thrombospondin-1 [K16857]
* MFGE8 (120373612): lactadherin isoform X1 [K17253]
* NFATC2 (120380543): nuclear factor of activated T-cells, cytoplasmic 2 isoform X1 [K17332]
* NFATC3 (120384851): nuclear factor of activated T-cells, cytoplasmic 3 isoform X1 [K17333]
* NFATC4 (120381150): nuclear factor of activated T-cells, cytoplasmic 4 [K17334]
* DNMT3A (120400134): DNA (cytosine-5)-methyltransferase 3A isoform X1 [K17398; EC 2.1.1.37]
* STAB2 (120370083): stabilin-2 [K19013]
* STAB1 (120369209): stabilin-1 [K19020]
* ANO5 (120403573): anoctamin-5 [K19480]
* ANO3 (120404290): anoctamin-3 [K19498]
* ANO4 (120395247): anoctamin-4 [K19499]
* ANO6 (120387945): anoctamin-6 [K19500]
* ANO7 (120372502): anoctamin-7 isoform X1 [K19501]
* 120403848: anoctamin-9-like isoform X1 [K19503]
* CPT1B (120395685): carnitine O-palmitoyltransferase 1, muscle isoform [K19523; EC 2.3.1.21]
* TGFBRAP1 (120407422): transforming growth factor-beta receptor-associated protein 1 [K20177]
* VPS8 (120372098): vacuolar protein sorting-associated protein 8 homolog isoform X1 [K20178]
* VPS11 (120375689): vacuolar protein sorting-associated protein 11 homolog isoform X1 [K20179]
* HMBS (120375690): porphobilinogen deaminase isoform X1 [K20179]
* VPS16 (120406344): vacuolar protein sorting-associated protein 16 homolog [K20180]
* VPS18 (120405181): vacuolar protein sorting-associated protein 18 homolog [K20181]
* VPS33A (120386142): vacuolar protein sorting-associated protein 33A [K20182]
* VPS39 (120404327): vam6/Vps39-like protein isoform X1 [K20183]
* VPS41 (120398027): vacuolar protein sorting-associated protein 41 homolog isoform X1 [K20184]
* 120371176: hepatitis A virus cellular receptor 1 homolog isoform X1 [K20413]
* GULP1 (120374696): PTB domain-containing engulfment adapter protein 1 isoform X1 [K23285]
* 120372410: lysosomal amino acid transporter 1 homolog isoform X1 [K23678]
* SLC66A1 (120387986): lysosomal amino acid transporter 1 homolog [K23678]
* MEGF11 (120373919): multiple epidermal growth factor-like domains protein 11 isoform X1 [K24068]
* MEGF10 (120408389): multiple epidermal growth factor-like domains protein 10 isoform X1 [K24068]
* SCARF1 (120387161): scavenger receptor class F member 1 isoform X1 [K24318]
* XKR7 (120381304): XK-related protein 4/6/7 [K26811]
* XKR4 (120396559): XK-related protein 4/6/7 [K26811]
* 120399959: XK-related protein 4/6/7 [K26811]
* XKR9 (120397168): XK-related protein 9 [K26814]
* ATP11C (120371403): phospholipid-transporting ATPase [K26934; EC 7.6.2.1]
* ATP11B (120371841): phospholipid-transporting ATPase [K26934; EC 7.6.2.1]
* ATP11A (120373077): phospholipid-transporting ATPase [K26934; EC 7.6.2.1]
* 120376403: cell cycle control protein 50 [K26935]
* CDC50B (120384460): cell cycle control protein 50 [K26935]
* CDC50A (120400534): cell cycle control protein 50 [K26935]
* 120370695: T-cell immunoglobulin and mucin domain-containing protein 4 [K26936]
